# Peroxisome - Steroidobacter denitrificans
KEGG pathway sdf04146
Organism: Steroidobacter denitrificans (Prokaryotes > Bacteria > other Gammaproteobacteria > Steroidobacter)
Genes are placed on KEGG's reference pathway by orthology. The organism may not use every step.
Class: Cellular Processes > Transport and catabolism

## Genes
- ACG33_03935: alpha-methylacyl-CoA racemase [K01796; EC 5.1.99.4]
- ACG33_06510: alpha-methylacyl-CoA racemase [K01796; EC 5.1.99.4]
- ACG33_03625: hypothetical protein [K01897; EC 6.2.1.3]
- ACG33_14430: long-chain fatty acid--CoA ligase [K01897; EC 6.2.1.3]
- ACG33_14095: NAD+ diphosphatase [K03426; EC 3.6.1.22]
- ACG33_02930: isocitrate dehydrogenase [K00031; EC 1.1.1.42]
- ACG33_09110: catalase [K03781; EC 1.11.1.6]
- ACG33_01030: superoxide dismutase [K04565; EC 1.15.1.1]
- ACG33_00915: superoxide dismutase [K04564; EC 1.15.1.1]
